Non-phosphorylated Entner-Doudoroff pathway in Devosia A16

Genome GCF_001402915.1 (Alphaproteobacteria); 10 of 11 orthologous groups present.

- Gdh, Glucose 1-dehydrogenase (COG1063; EC 1.1.1.47): APS40_RS01810 (WP_055045427.1, 348 aa), APS40_RS09640 (WP_055049616.1, 335 aa), APS40_RS11375 (WP_055047157.1, 341 aa), APS40_RS15730 (WP_055047953.1, 333 aa), APS40_RS20755 (WP_055048856.1, 390 aa)
  (1) D-glucose + NADP(+) = D-glucono-1,5-lactone + NADPH + H(+). (2) D-glucose + NAD(+) = D-glucono-1,5-lactone + NADH + H(+)
- Gld, Glucose 1-dehydrogenase (COG2303; EC 1.1.5.9): APS40_RS12945 (WP_055047444.1, 540 aa), APS40_RS15300 (WP_055049685.1, 536 aa), APS40_RS18355 (WP_055048430.1, 548 aa), APS40_RS24275 (WP_082434651.1, 676 aa), APS40_RS25115 (WP_055045110.1, 88 aa), APS40_RS25120 (WP_055045111.1, 234 aa), APS40_RS25125 (WP_055045112.1, 366 aa)
  a quinone + D-glucose = D-glucono-1,5-lactone + a quinol
- Gnl, Gluconolactonase (COG3386; EC 3.1.1.17): APS40_RS04525 (WP_055045934.1, 293 aa), APS40_RS05575 (WP_082434208.1, 303 aa), APS40_RS06695 (WP_055046310.1, 302 aa), APS40_RS10545 (WP_055047005.1, 277 aa), APS40_RS15345 (WP_055047882.1, 292 aa), APS40_RS22600 (WP_055049189.1, 290 aa)
  D-glucono-1,5-lactone + H2O = D-gluconate + H(+)
- GntK, Gluconate kinase (COG3265; EC 2.7.1.12): APS40_RS23285 (WP_055049310.1, 186 aa)
  D-gluconate + ATP = 6-phospho-D-gluconate + ADP + H(+)
- GntF, Gluconate kinase (COG1070; EC 2.7.1.12): APS40_RS06815 (WP_055046332.1, 465 aa), APS40_RS11415 (WP_055047165.1, 487 aa), APS40_RS12215 (WP_055047313.1, 455 aa), APS40_RS18630 (WP_055048480.1, 496 aa)
  D-gluconate + ATP = 6-phospho-D-gluconate + ADP + H(+)
- Gad, Gluconate dehydratase (COG4948; EC 4.2.1.39): APS40_RS00190 (WP_055045138.1, 401 aa), APS40_RS03520 (WP_055045745.1, 382 aa), APS40_RS03525 (WP_055045746.1, 391 aa), APS40_RS04700 (WP_055045962.1, 374 aa), APS40_RS04930 (WP_055046004.1, 394 aa), APS40_RS06805 (WP_055046330.1, 382 aa), APS40_RS07080 (WP_055046381.1, 384 aa), APS40_RS07115 (WP_055046388.1, 383 aa), APS40_RS08320 (WP_055046598.1, 394 aa), APS40_RS08355 (WP_055046605.1, 375 aa), APS40_RS12485 (WP_055047361.1, 368 aa), APS40_RS12565 (WP_055047376.1, 400 aa), APS40_RS12595 (WP_055047380.1, 451 aa), APS40_RS12600 (WP_055047381.1, 403 aa), APS40_RS12605 (WP_055047382.1, 385 aa), APS40_RS12675 (WP_055047395.1, 397 aa), APS40_RS13800 (WP_055047601.1, 367 aa), APS40_RS13840 (WP_055047609.1, 384 aa), APS40_RS13845 (WP_082434400.1, 421 aa), APS40_RS15245 (WP_055047863.1, 407 aa), APS40_RS15295 (WP_055047873.1, 439 aa), APS40_RS15395 (WP_055047891.1, 407 aa), APS40_RS15415 (WP_055047895.1, 394 aa), APS40_RS18860 (WP_055048520.1, 404 aa), APS40_RS19975 (WP_055048720.1, 393 aa), APS40_RS21865 (WP_055049052.1, 426 aa)
  D-gluconate = 2-dehydro-3-deoxy-D-gluconate + H2O
- CutA, Glyceraldehyde dehydrogenase large chain (COG1529; EC 1.2.99.8): APS40_RS04780 (WP_055045977.1, 711 aa)
  D-glyceraldehyde + A + H2O = (R)-glycerate + AH2 + H(+)
- CutB, Glyceraldehyde dehydrogenase medium chain (COG1319; EC 1.2.99.8): APS40_RS04785 (WP_055045978.1, 317 aa)
  D-glyceraldehyde + A + H2O = (R)-glycerate + AH2 + H(+)
- CutC, Glyceraldehyde dehydrogenase small chain (COG2080; EC 1.2.99.8): APS40_RS04790 (WP_236884259.1, 183 aa)
  D-glyceraldehyde + A + H2O = (R)-glycerate + AH2 + H(+)
- GckA, Glycerate 2-kinase (COG2379; EC 2.7.1.165): APS40_RS14230 (WP_055047679.1, 418 aa)
  (R)-glycerate + ATP = (2R)-2-phosphoglycerate + ADP + H(+)
Not found in this genome: GarK (COG1929)
